Organism: Pradoshia eiseniae. Proteins placed by automatic annotation (unreviewed entries).

Sub-pathway: sulfite from sulfate
Step 1 of 3: sulfate adenylyltransferase (EC 2.7.7.4). Genes: sat (CYL18_12640, A0A2S7MYI3)
  sulfate + ATP + H(+) = adenosine 5'-phosphosulfate + diphosphate [RHEA:18133]
Step 2 of 3: adenylyl-sulfate kinase (EC 2.7.1.25). Genes: cysC (CYL18_12635, A0A2S7MYF8)
  adenosine 5'-phosphosulfate + ATP = 3'-phosphoadenylyl sulfate + ADP + H(+) [RHEA:24152]

Pathway: hydrogen sulfide biosynthesis (sulfur metabolism) in Pradoshia eiseniae.
